MapMan bin: Carbohydrate metabolism > plastidial glycolysis > glyceraldehyde 3-phosphate dehydrogenase
Species: Selaginella moellendorffii
Database: MapMan bin assignment (PLAZA 5.0)
Identifier: 3.12.4
Parent bin: Carbohydrate metabolism > plastidial glycolysis

Genes assigned to this bin (1):
- SMO351G0251
